# MEX3C
Organism: Homo sapiens
Evidence: text mining, prediction, high-throughput screens or automatic expansion of pathway diagrams; not curated as such by hand
Identifier: Q5U5Q3
Protein name: RNA-binding E3 ubiquitin-protein ligase MEX3C

Text-mined or predicted regulation:
1. Transcription factors without a cited paper, each regulates transcription of MEX3C: ATF4, NFKB2, NFYB, SP4, TCF7, ZNF589 [ReMap, DoRothEA confidence D]; CEBPA, CTCF, ESR1, FOS, GATA2, HNF4A, PRDM14, SOX2, TFAP2C, VDR, ZNF263 [PAZAR, DoRothEA confidence D]; EGR1 [PAZAR, ReMap, DoRothEA confidence B]; ETS1 [ARACNe-GTEx, PAZAR, DoRothEA confidence D]